Organism: Schrenkiella parvula
Source: MapMan bin assignment (PLAZA 5.0)

Regulatory protein (1):
Sp2g03520

MapMan bin: Lipid metabolism > phytosterol biosynthesis > phytosterol homeostasis
Identifier: 5.5.5
Parent bin: Lipid metabolism > phytosterol biosynthesis
Child terms with annotated genes: Lipid metabolism > phytosterol biosynthesis > phytosterol homeostasis > regulatory protein (HISE1) (1)
